Organism: Durio zibethinus
Source: MapMan bin assignment (PLAZA 5.0)

Genes assigned to this bin (2):
- Duzib084G0829
- Duzib205G2005

MapMan bin: Secondary metabolism > terpenoids > mevalonate pathway > phosphomevalonate kinase
Identifier: 9.1.1.5
Parent bin: Secondary metabolism > terpenoids > mevalonate pathway
